EMBL GEMs Buchnera aphidicola str APS Acyrthosiphon pisum: Exchange and demand reactions
Organism: Buchnera aphidicola str APS Acyrthosiphon pisum
226 reactions.

Boundary reactions, extracellular space, both ways: (R)-Propane-1,2-diol; (S)-Propane-1,2-diol; D-Glucose; H2O; 2',3'-Cyclic AMP; 2',3'-Cyclic CMP; 2',3'-Cyclic GMP; 2',3'-Cyclic UMP; Meso-2,6-Diaminoheptanedioate; H+; D-Glycerate 2-phosphate; 3,4-Dihydroxyphenylacetaldehyde; L-Leucine; 3'-AMP; 3'-cmp; 3'-GMP; L-alanine-D-glutamate-meso-2,6-diaminoheptanedioate; 3-Phospho-D-glycerate; 3'-UMP; 4-Hydroxyphenylacetaldehyde; L-Alanine; 4-Hydroxy-L-threonine; Chloride; L-alanine-D-glutamate-meso-2,6-diaminoheptanedioate-D-alanine; 5-Dehydro-D-gluconate; 5-Methylthio-D-ribose; L-Arabinose; 4-Aminobutanoate; Acetoacetate; Acetaldehyde; N-Acetyl-D-galactosamine 1-phosphate; N-Acetyl-D-glucosamine 1-phosphate; N-Acetyl-D-glucosamine; Acetate; Choline; Cis-Aconitate; Phosphate; O-Acetyl-L-serine; Ammonium; Adenine; Agmatine; Aminoimidazole-riboside; 2-Oxoglutarate; L-Malate; D-Alanyl-D-alanine; L-Asparagine; L-Cysteine; D-Alanine; L-Glutamine; Glycine; L-Serine; L-Threonine; L-Arginine; Allantoin; Cys-Gly; N-Acetyl-D-glucosamine(anhydrous)N-Acetylmuramic acid; D Arabinose; Fe3+; L-Lysine; Ornithine; L-Aspartate; L-Phenylalanine; Potassium; L-Proline; Beta-Alanine; Methanol; Butyrate (n-C4:0); Benzoate; Calcium; N,N'-diacetylchitobiose; Citrate; Magnesium; Mn2+; Co2+; Zinc; Succinate; Formate; CO2; Coenzyme A; Cytosine; Cu2+; Cu+; Hydrogen cyanide; O2; L-Glutamate; Cytidine; Deoxyinosine; 2-Dehydro-3-deoxy-D-gluconate; DGMP; Deoxyguanosine; Dihydroxyacetone; DIMP; D-Lactate; Dimethyl sulfide; Dimethyl sulfoxide; Dopamine; Deoxyribose; DTMP; D-Galacturonate; Ethanolamine; Ethanol; H2; D-Fructose 6-phosphate; Formaldehyde; Fe2+; Ferroxamine; Ferroxamine minus Fe(3); Folate; D-Fructose; D-Fructuronate; L-Fucose; Fumarate; D-Glucose 1-phosphate; Sn-Glycero-3-phosphocholine; Sn-Glycero-3-phosphoethanolamine; Glycerophosphoglycerol; Sn-Glycero-3-phospho-1-inositol; Glycerophosphoserine; D-Glucose 6-phosphate; Alpha-D-Galactose 1-phosphate; D-Galactose; Beta D-Galactose; D-Galactarate; Galactitol; D-Glucosamine 6-phosphate; D-Glucosamine; GDP; Reduced glutathione; D-Gluconate; D-Glucarate; D-Glucuronate 1-phosphate; D-Glucuronate; D-Glutamate; Glycerol 3-phosphate; D-Glyceraldehyde; Glycine betaine; Glycerol 2-phosphate; (R)-Glycerate; Glycolate; Glycerol; GMP; Guanosine; Hydrogen peroxide; GTP; Guanine; L-gulonate; Hydrogen sulfide; 3-hydroxycinnamic acid; L-Histidine; L-Homoserine.
Boundary reactions, extracellular space, both ways: 3-(3-hydroxy-phenyl)propionate; Hypoxanthine; Hexanoate (n-C6:0); Isocitrate; L-Idonate; L-Isoleucine; Indole; Myo-Inositol; Isethionic acid; Lactose; L-Lactate; Melibiose; L-Methionine; S-Methyl-L-methionine; D-Mannitol; Nitrous oxide; Nicotinate; NMN; Nitrite; UMP; N Ribosylnicotinamide C11H15N2O5; Nitrate; Nitric oxide; Orotate; Phenylacetaldehyde; Phenylacetic acid; Phthiocerol dimycocerosate A (Mtb); Phenethylamine; (R)-Pantothenate; Propanal; Propionate (n-C3:0); Phenylpropanoate; Phosphonate; L-Prolinylglycine; Putrescine; Pyridoxal; Pyruvate; Quinate; UDPglucose; Sulfate; L-Tryptophan; L-Tyrosine; L-Valine; Alpha-D-Ribose 5-phosphate; Raffinose; Ribitol; Spermidine; Thiocyanate; UDPgalactose; Urea; D-Ribose; Shikimate; Sulfite; Sulfur; Sucrose; D-tartrate; L-tartrate; Tetrathionate; Thiamin; Thymidine; L-Threonine O-3-phosphate; Trimethylamine; Trimethylamine N-oxide; Trehalose; Thiosulfate; Tyramine; UDP-N-acetyl-D-glucosamine; UDP-N-acetyl-D-galactosamine; UDP-D-glucuronate; Xanthine; Xanthosine 5'-phosphate; Xanthosine.
Boundary reactions, cytosol, leaves the system: 5'-deoxyribose; Lipoate (protein bound); (2R,4S)-2-methyl-2,3,3,4-tetrahydroxytetrahydrofuran; Siroheme.